IMP biosynthesis via de novo pathway in Acidihalobacter aeolianus

Class: Purine metabolism. Proteins placed by automatic annotation (unreviewed entries).

Sub-pathway: IMP from 5-formamido-1-(5-phospho-D-ribosyl)imidazole-4-carboxamide
Step 1 of 1: IMP cyclohydrolase (EC 3.5.4.10); phosphoribosylaminoimidazolecarboxamide formyltransferase (EC 2.1.2.3). Genes: purH (BJI67_02905, A0A1D8K5C8)
  IMP + H2O = 5-formamido-1-(5-phospho-D-ribosyl)imidazole-4-carboxamide [RHEA:18445]
  (6R)-10-formyltetrahydrofolate + 5-amino-1-(5-phospho-beta-D-ribosyl)imidazole-4-carboxamide = 5-formamido-1-(5-phospho-D-ribosyl)imidazole-4-carboxamide + (6S)-5,6,7,8-tetrahydrofolate [RHEA:22192]

Sub-pathway: N(1)-(5-phospho-D-ribosyl)glycinamide from 5-phospho-alpha-D-ribose 1-diphosphate
Step 1 of 2: amidophosphoribosyltransferase (EC 2.4.2.14). Genes: purF (BJI67_10105, A0A1D8K8S4)
  5-phospho-beta-D-ribosylamine + L-glutamate + diphosphate = 5-phospho-alpha-D-ribose 1-diphosphate + L-glutamine + H2O [RHEA:14905]
Step 2 of 2: phosphoribosylamine--glycine ligase (EC 6.3.4.13). Genes: purD (BJI67_02880, A0A1D8K5B2)
  5-phospho-beta-D-ribosylamine + glycine + ATP = N(1)-(5-phospho-beta-D-ribosyl)glycinamide + ADP + phosphate + H(+) [RHEA:17453]

Sub-pathway: N(2)-formyl-N(1)-(5-phospho-D-ribosyl)glycinamide from N(1)-(5-phospho-D-ribosyl)glycinamide (10-formyl THF route)
Step 1 of 1: phosphoribosylglycinamide formyltransferase 1 (EC 2.1.2.2). Genes: purN (BJI67_11095, A0A1D8K9C3)
  N(1)-(5-phospho-beta-D-ribosyl)glycinamide + (6R)-10-formyltetrahydrofolate = N(2)-formyl-N(1)-(5-phospho-beta-D-ribosyl)glycinamide + (6S)-5,6,7,8-tetrahydrofolate + H(+) [RHEA:15053]

Sub-pathway: N(2)-formyl-N(1)-(5-phospho-D-ribosyl)glycinamide from N(1)-(5-phospho-D-ribosyl)glycinamide (formate route)
Step 1 of 1: phosphoribosylglycinamide formyltransferase 2 (EC 6.3.1.21). Genes: purT (BJI67_05530, A0A1D8K6K5)
  N(1)-(5-phospho-beta-D-ribosyl)glycinamide + formate + ATP = N(2)-formyl-N(1)-(5-phospho-beta-D-ribosyl)glycinamide + ADP + phosphate + H(+) [RHEA:24829]

Sub-pathway: 5-amino-1-(5-phospho-D-ribosyl)imidazole from N(2)-formyl-N(1)-(5-phospho-D-ribosyl)glycinamide
Step 1 of 2: phosphoribosylformylglycinamidine synthase (EC 6.3.5.3). Genes: purL (BJI67_06635, A0A1D8KBZ6)
  N(2)-formyl-N(1)-(5-phospho-beta-D-ribosyl)glycinamide + L-glutamine + ATP + H2O = 2-formamido-N(1)-(5-O-phospho-beta-D-ribosyl)acetamidine + L-glutamate + ADP + phosphate + H(+) [RHEA:17129]
Step 2 of 2: phosphoribosylformylglycinamidine cyclo-ligase (EC 6.3.3.1). Genes: purM (BJI67_11090, A0A1D8K985)
  2-formamido-N(1)-(5-O-phospho-beta-D-ribosyl)acetamidine + ATP = 5-amino-1-(5-phospho-beta-D-ribosyl)imidazole + ADP + phosphate + H(+) [RHEA:23032]

Sub-pathway: 5-amino-1-(5-phospho-D-ribosyl)imidazole-4-carboxylate from 5-amino-1-(5-phospho-D-ribosyl)imidazole (N5-CAIR route)
Step 1 of 2: 5-(carboxyamino)imidazole ribonucleotide synthase (EC 6.3.4.18). Genes: purK (BJI67_14325, A0A1D8KAV5)
  5-amino-1-(5-phospho-beta-D-ribosyl)imidazole + hydrogencarbonate + ATP = 5-carboxyamino-1-(5-phospho-D-ribosyl)imidazole + ADP + phosphate + 2 H(+) [RHEA:19317]
Step 2 of 2: 5-(carboxyamino)imidazole ribonucleotide mutase (EC 5.4.99.18). Genes: purE (BJI67_14330, A0A1D8KAT3)
  5-carboxyamino-1-(5-phospho-D-ribosyl)imidazole + H(+) = 5-amino-1-(5-phospho-D-ribosyl)imidazole-4-carboxylate [RHEA:13193]

Sub-pathway: 5-amino-1-(5-phospho-D-ribosyl)imidazole-4-carboxamide from 5-amino-1-(5-phospho-D-ribosyl)imidazole-4-carboxylate
Step 1 of 2: phosphoribosylaminoimidazolesuccinocarboxamide synthase (EC 6.3.2.6). Genes: purC (BJI67_14335, A0A1D8KAU0)
  5-amino-1-(5-phospho-D-ribosyl)imidazole-4-carboxylate + L-aspartate + ATP = (2S)-2-[5-amino-1-(5-phospho-beta-D-ribosyl)imidazole-4-carboxamido]succinate + ADP + phosphate + 2 H(+) [RHEA:22628]
Step 2 of 2: adenylosuccinate lyase (EC 4.3.2.2). Genes: BJI67_07590 (A0A1D8K7K0)
  (2S)-2-[5-amino-1-(5-phospho-beta-D-ribosyl)imidazole-4-carboxamido]succinate = 5-amino-1-(5-phospho-beta-D-ribosyl)imidazole-4-carboxamide + fumarate [RHEA:23920]
  N(6)-(1,2-dicarboxyethyl)-AMP = fumarate + AMP [RHEA:16853]
